Lactococcus petauri M18012501 FF2g6
===================================

Carbohydrate-active enzymes of this genome, by CAZy family (locus or protein name [GenBank protein]).
Taxonomy ID: 1940789
Lineage: cellular organisms; Bacteria; Bacillati; Bacillota; Bacilli; Lactobacillales; Streptococcaceae; Lactococcus
Glycoside Hydrolases (GH) in 36 proteins; GlycosylTransferases (GT) in 21 proteins; Carbohydrate Esterases (CE) in 2 proteins; Carbohydrate-Binding Modules (CBM) in 6 proteins

GH1
  VNN52_09155 [WYC89244.1]
  VNN52_02100 [WYC89961.1]
  VNN52_05180 [WYC88566.1]
  VNN52_00780 (AscB) [WYC89714.1]
  VNN52_02095 [WYC89960.1]
  VNN52_10150 [WYC89430.1]
  VNN52_01135 [WYC89782.1]
  VNN52_05185 [WYC88567.1]
GH13
  VNN52_07630 (TreC) [WYC88978.1]
  VNN52_07245 [WYC88906.1]
  VNN52_06515 (fragment) [WYC88781.1]
  VNN52_01000 [WYC89755.1]
GH18
  VNN52_09160 [WYC89245.1]
GH20
  VNN52_06060 (fragment) [WYC88703.1]
GH23
  VNN52_05920 [WYC88678.1]
GH25
  VNN52_00040 [WYC90578.1]
  VNN52_02915 [WYC90115.1]
GH25+CBM50+CBM50
  VNN52_10375 [WYC89474.1]
  VNN52_07930 [WYC89032.1]
  VNN52_08295 [WYC89098.1]
GH32
  VNN52_01655 [WYC89881.1]
GH38
  VNN52_09170 [WYC89247.1]
  VNN52_10160 [WYC89432.1]
GH65
  VNN52_02000 [WYC89943.1]
  VNN52_02020 [WYC89947.1]
  VNN52_00995 [WYC89754.1]
GH73
  VNN52_05195 [WYC88569.1]
  VNN52_00030 [WYC89576.1]
GH73+CBM50+CBM50
  VNN52_01860 [WYC89918.1]
GH125
  VNN52_09165 [WYC89246.1]
GH170
  VNN52_09460 [WYC89301.1]
  VNN52_09300 [WYC89273.1]
  VNN52_00700 [WYC89699.1]
GHnc
  VNN52_09530 [WYC89315.1]
GT2
  VNN52_00895 [WYC89736.1]
  VNN52_02960 [WYC90124.1]
  VNN52_03000 [WYC90132.1]
  VNN52_04385 [WYC90356.1]
  VNN52_03930 [WYC90285.1]
GT2+GT4
  VNN52_02975 [WYC90127.1]
GT4
  VNN52_04250 [WYC90341.1]
  VNN52_02940 [WYC90120.1]
  VNN52_04245 [WYC90340.1]
  VNN52_02970 [WYC90126.1]
  VNN52_03005 [WYC90133.1]
GT28
  VNN52_01330 (MurG) [WYC89819.1]
GT51
  VNN52_02265 [WYC89994.1]
  VNN52_02065 [WYC89956.1]
  VNN52_02860 [WYC90105.1]
  VNN52_01850 [WYC89916.1]
GT119
  VNN52_01710 [WYC89890.1]
  VNN52_00400 [WYC89647.1]
GTnc
  VNN52_02965 [WYC90125.1]
  VNN52_02945 [WYC90121.1]
CE4
  VNN52_06040 [WYC90540.1]
CE9
  VNN52_00230 (NagA) [WYC89614.1]
CBM34+GH13
  VNN52_01005 [WYC89756.1]
CBM48+GH13
  VNN52_04225 [WYC90336.1]